A KEGG organism pathway
Organism: Methanolacinia petrolearia (Prokaryotes > Archaea > Methanobacteriota > Methanolacinia)
The steps and any description are KEGG's general ones. This genome's genes are matched to them by orthology.

## Interactions and regulation (reference wiring, genes placed by orthology)
- Key: -> activation, -| inhibition, => induced expression, =| repressed expression, --- binding, -+- dissociation, ..> indirect effect, -/- lost interaction, ... state change.
- Orthophosphate is linked to the complex of Mpet_1486 [pstB] + Mpet_2645 [pstA] + Mpet_1485 [pstC]/Mpet_2644 [pstC] + Mpet_0060 [pstS]/Mpet_1484 [pstS]/Mpet_2643 [pstS] (relation type not given)
- Lipopolysaccharide is linked to Mpet_1404 [wzm] (relation type not given)
- Teichoic acid is linked to Mpet_1403 [tagH] (relation type not given)
- Alkanesulfonate is linked to the complex of Mpet_2283 [ssuB] + Mpet_2284 [ssuC] + Mpet_2285 [ssuA] (relation type not given)
- Molybdate is linked to the complex of Mpet_2097 [modC]/Mpet_2424 [modC] + Mpet_2096 [modB]/Mpet_2425 [modB] + Mpet_2095 [modA]/Mpet_2426 [modA]/Mpet_2780 [modA] (relation type not given)
- Betaine/Choline/L-Proline is linked to the complex of Mpet_0198 [proV] + Mpet_0197 [proW] + Mpet_0196 [proX] (relation type not given)
- L-Valine/L-Leucine/L-Isoleucine is linked to Mpet_2153 [livK] (relation type not given)
- Zinc cation is linked to the complex of Mpet_2155 [znuC] + Mpet_2154 [znuB] + Mpet_2156 [znuA] (relation type not given)
- Cobalt ion is linked to the complex of Mpet_1763 [cbiQ]/Mpet_1872 [cbiQ] + Mpet_1765 [cbiM]/Mpet_1869 [cbiM] + Mpet_1762 [cbiO]/Mpet_1871 [cbiO] + Mpet_1764 [cbiN]/Mpet_1870 [cbiN] (relation type not given)
- Nickel is linked to the complex of Mpet_1763 [cbiQ]/Mpet_1872 [cbiQ] + Mpet_1765 [cbiM]/Mpet_1869 [cbiM] + Mpet_1762 [cbiO]/Mpet_1871 [cbiO] (relation type not given)
- Biotin is linked to Mpet_1707 [bioY] (relation type not given)
- Biotin is linked to the complex of Mpet_1216 [ecfT]/Mpet_2246 [ecfT] + Mpet_1708 [ecfA1] + Mpet_1707 [bioY] + Mpet_1709 [ecfA2] (relation type not given)

## Genes
- Mpet_2285: aliphatic sulfonates family ABC transporter, periplasmic ligand-binding protein [K15553]
- Mpet_2284: binding-protein-dependent transport systems inner membrane component [K15554]
- Mpet_2283: ABC transporter related protein [K15555; EC 7.6.2.14]
- Mpet_2095: molybdenum ABC transporter, periplasmic molybdate-binding protein [K02020]
- Mpet_2426: molybdenum ABC transporter, periplasmic molybdate-binding protein [K02020]
- Mpet_2780: molybdenum ABC transporter, periplasmic molybdate-binding protein [K02020]
- Mpet_2096: NifC-like ABC-type porter [K02018]
- Mpet_2425: NifC-like ABC-type porter [K02018]
- Mpet_2097: ABC transporter related protein [K02017; EC 7.3.2.5]
- Mpet_2424: ABC transporter related protein [K02017; EC 7.3.2.5]
- Mpet_0196: Substrate-binding region of ABC-type glycine betaine transport system [K02002]
- Mpet_0197: binding-protein-dependent transport systems inner membrane component [K02001]
- Mpet_0198: glycine betaine/L-proline ABC transporter, ATPase subunit [K02000; EC 7.6.2.9]
- Mpet_0060: phosphate-binding protein [K02040]
- Mpet_1484: phosphate binding protein [K02040]
- Mpet_2643: phosphate ABC transporter, solute-binding protein [K02040]
- Mpet_1485: phosphate ABC transporter, inner membrane subunit PstC [K02037]
- Mpet_2644: phosphate ABC transporter, inner membrane subunit PstC [K02037]
- Mpet_2645: phosphate ABC transporter, inner membrane subunit PstA [K02038]
- Mpet_1486: phosphate ABC transporter, ATPase subunit [K02036; EC 7.3.2.1]
- Mpet_2153: Extracellular ligand-binding receptor [K01999]
- Mpet_2156: periplasmic solute binding protein [K09815]
- Mpet_2154: ABC-3 protein [K09816]
- Mpet_2155: ABC transporter related protein [K09817; EC 7.2.2.20]
- Mpet_1764: Cobalt transport protein CbiN [K02009]
- Mpet_1870: cobalt transport protein CbiN [K02009]
- Mpet_1765: cobalamin biosynthesis protein CbiM [K02007]
- Mpet_1869: cobalamin (vitamin B12) biosynthesis CbiM protein [K02007]
- Mpet_1763: cobalt ABC transporter, inner membrane subunit CbiQ [K02008]
- Mpet_1872: cobalt ABC transporter, inner membrane subunit CbiQ [K02008]
- Mpet_1762: cobalt ABC transporter, ATPase subunit [K02006]
- Mpet_1871: cobalt ABC transporter, ATPase subunit [K02006]
- Mpet_1707: BioY protein [K03523]
- Mpet_1216: cobalt transport protein [K16785]
- Mpet_2246: cobalt transport protein [K16785]
- Mpet_1708: ABC transporter related protein [K16786; EC 7.-.-.-]
- Mpet_1709: ABC transporter related protein [K16787; EC 7.-.-.-]
- Mpet_1404: ABC-2 type transporter [K09690]
- Mpet_1403: ABC transporter related protein [K09693; EC 7.5.2.4]
- Mpet_0451: ABC transporter related protein [K14698; EC 7.-.-.-]
- Mpet_0450: ABC transporter related protein [K14699; EC 7.-.-.-]

The pathway described above: ABC transporters - Methanolacinia petrolearia
KEGG pathway mpi02010
Class: Environmental Information Processing > Membrane transport

The ATP-binding cassette (ABC) transporters form one of the largest known protein families, and are widespread in bacteria, archaea, and eukaryotes. They couple ATP hydrolysis to active transport of a wide variety of substrates such as ions, sugars, lipids, sterols, peptides, proteins, and drugs. The structure of a prokaryotic ABC transporter usually consists of three components; typically two integral membrane proteins each having six transmembrane segments, two peripheral proteins that bind and hydrolyze ATP, and a periplasmic (or lipoprotein) substrate-binding protein. Many of the genes for the three components form operons as in fact observed in many bacterial and archaeal genomes. On the other hand, in a typical eukaryotic ABC transporter, the membrane spanning protein and the ATP-binding protein are fused, forming a multi-domain protein with the membrane-spanning domain (MSD) and the nucleotide-binding domain (NBD).
